A KEGG organism pathway
Organism: Orcinus orca (killer whale) (Eukaryotes > Animals > Mammals > Artiodactyla)
Projected from a reference pathway through KEGG orthologs, so not all of it need apply to this organism.

Interactions and regulation (reference wiring, genes placed by orthology):
* Key: -> activation, -| inhibition, => induced expression, =| repressed expression, --- binding, -+- dissociation, ..> indirect effect, -/- lost interaction, ... state change.
* Dopamine -> DRD1
* Amfetamine (INN) -| MAOB/101272725 [MAO]
* PRKCA/PRKCB/PRKCG -> SLC6A3
* SLC6A3 --- STX1A
* L-Glutamate -> GRIN1 group (GRIN1, GRIN2A, GRIN2B, GRIN2C, GRIN2D, GRIN3A, GRIN3B); GRIA1 group (GRIA1, GRIA2, GRIA3, GRIA4)
* Calcium cation --- CALM2 group (CALM2, CALML6, CALM3, CALM1, 101282017 [CALM], 101284096 [CALM], 105748632 [CALM], 125961823 [CALM], 125961824 [CALM], 125961825 [CALM], 125961826 [CALM], 125961827 [CALM], 125961828 [CALM])
* CALM2 group -> CAMK2D group (CAMK2D, CAMK2A, CAMK2G, CAMK2B, CAMK4)
* CAMK2D group -> CREB1 group (CREB1, ATF2, ATF4, CREB3, CREB3L2, CREB3L1, CREB3L4, CREB3L3, CREB5, ATF6B)
* CREB1 group => PDYN; ARC; FOS
* Amfetamine (INN) -> TH
* Amfetamine (INN) -> CAMK2A group (CAMK2D, CAMK2A, CAMK2G, CAMK2B)
* CAMK2A group -> SLC6A3
* DRD1 -> 101282939 [GNAS]/101286834 [GNAS]
* 101282939 [GNAS]/101286834 [GNAS] -> ADCY5
* ADCY5 -> 3',5'-Cyclic AMP
* 3',5'-Cyclic AMP -> PRKACA/PRKACB
* PRKACA/PRKACB -> GRIA1 group; GRIN1 group; CACNA1C/CACNA1D (phosphorylation)
* PPP1R1B -| PPP1CB/PPP1CA/PPP1CC
* PPP1CB/PPP1CA/PPP1CC -| CREB1 group (dephosphorylation)
* CALM2 group -> PPP3CC group (PPP3CC, PPP3CA, PPP3CB, PPP3R1, PPP3R2)
* CREB1 group => FOSB
* FOSB --- JUN; SIRT1; HDAC1/HDAC2/101286776 [HDAC1_2]
* FOSB =| FOS
* SIRT1 =| FOS
* HDAC1/HDAC2/101286776 [HDAC1_2] =| FOS

Genes:
* MAOB (101272484): amine oxidase [flavin-containing] B isoform X1 [K00274; EC 1.4.3.4]
* 101272725: amine oxidase [flavin-containing] A [K00274; EC 1.4.3.4]
* TH (101278256): tyrosine 3-monooxygenase isoform X1 [K00501; EC 1.14.16.2]
* DDC (101290071): aromatic-L-amino-acid decarboxylase [K01593; EC 4.1.1.28, 4.1.1.105]
* CALM2 (101273078): calmodulin-2 [K02183]
* CALML6 (101278649): calmodulin-like protein 6 [K02183]
* CALM3 (101279979): calmodulin-3 [K02183]
* 101282017: calmodulin-alpha-like isoform X1 [K02183]
* 101284096: calmodulin-1-like [K02183]
* CALM1 (101285814): calmodulin-1 [K02183]
* 105748632: LOW QUALITY PROTEIN: myosin light chain 1, skeletal muscle isoform-like [K02183]
* 125961823: calmodulin-1-like [K02183]
* 125961824: calmodulin-1-like [K02183]
* 125961825: calmodulin-1-like [K02183]
* 125961826: calmodulin-1-like [K02183]
* 125961827: calmodulin-1-like [K02183]
* 125961828: calmodulin-1-like [K02183]
* PRKCA (101276350): protein kinase C alpha type [K02677; EC 2.7.11.13]
* DRD1 (101281903): D(1A) dopamine receptor [K04144]
* PRKACA (101272376): cAMP-dependent protein kinase catalytic subunit alpha [K04345; EC 2.7.11.11]
* PRKACB (101273911): cAMP-dependent protein kinase catalytic subunit beta isoform X1 [K04345; EC 2.7.11.11]
* PPP3CC (101271019): serine/threonine-protein phosphatase 2B catalytic subunit gamma isoform isoform X7 [K04348; EC 3.1.3.16]
* PPP3CA (101278517): protein phosphatase 3 catalytic subunit alpha isoform X3 [K04348; EC 3.1.3.16]
* PPP3CB (101286888): serine/threonine-protein phosphatase 2B catalytic subunit beta isoform isoform X7 [K04348; EC 3.1.3.16]
* ATF4 (101283438): cyclic AMP-dependent transcription factor ATF-4 [K04374]
* FOS (101286650): protein c-Fos [K04379]
* JUN (101288913): transcription factor Jun [K04448]
* ATF2 (101276923): cyclic AMP-dependent transcription factor ATF-2 isoform X2 [K04450]
* CAMK2D (101269181): calcium/calmodulin-dependent protein kinase type II subunit delta isoform X16 [K04515; EC 2.7.11.17]
* CAMK2A (101271879): calcium/calmodulin-dependent protein kinase type II subunit alpha isoform X1 [K04515; EC 2.7.11.17]
* CAMK2G (101281498): calcium/calmodulin-dependent protein kinase type II subunit gamma isoform X8 [K04515; EC 2.7.11.17]
* CAMK2B (101287513): calcium/calmodulin-dependent protein kinase type II subunit beta isoform X5 [K04515; EC 2.7.11.17]
* STX1A (101281074): syntaxin-1A [K04560]
* 101282939: guanine nucleotide-binding protein G(s) subunit alpha [K04632]
* 101286834: guanine nucleotide-binding protein G(s) subunit alpha [K04632]
* CACNA1C (101272740): voltage-dependent L-type calcium channel subunit alpha-1C isoform X7 [K04850]
* CACNA1D (101276749): voltage-dependent L-type calcium channel subunit alpha-1D isoform X1 [K04851]
* SLC6A3 (101289168): sodium-dependent dopamine transporter [K05036]
* GRIA1 (101289103): glutamate receptor 1 isoform X1 [K05197]
* GRIA2 (101277565): glutamate receptor 2 isoform X4 [K05198]
* GRIA3 (101289535): glutamate receptor 3 isoform X2 [K05199]
* GRIA4 (101274079): glutamate receptor 4 isoform X1 [K05200]
* GRIN1 (101278622): glutamate receptor ionotropic, NMDA 1 isoform X4 [K05208]
* GRIN2A (101270526): glutamate receptor ionotropic, NMDA 2A [K05209]
* GRIN2B (101285554): glutamate receptor ionotropic, NMDA 2B [K05210]
* GRIN2C (101286467): glutamate receptor ionotropic, NMDA 2C isoform X4 [K05211]
* GRIN2D (101270626): glutamate receptor ionotropic, NMDA 2D [K05212]
* GRIN3A (101271675): glutamate receptor ionotropic, NMDA 3A [K05213]
* GRIN3B (101271001): LOW QUALITY PROTEIN: glutamate receptor ionotropic, NMDA 3B [K05214]
* CAMK4 (101273696): calcium/calmodulin-dependent protein kinase type IV isoform X1 [K05869; EC 2.7.11.17]
* CREB1 (101287685): cyclic AMP-responsive element-binding protein 1 isoform X2 [K05870]
* HDAC1 (101271170): histone deacetylase 1 isoform X2 [K06067; EC 3.5.1.98]
* HDAC2 (101277640): histone deacetylase 2 [K06067; EC 3.5.1.98]
* 101286776: LOW QUALITY PROTEIN: histone deacetylase 2-like [K06067; EC 3.5.1.98]
* PPP3R1 (101272877): calcineurin subunit B type 1 [K06268]
* PPP3R2 (105748080): LOW QUALITY PROTEIN: calcineurin subunit B type 2 [K06268]
* PPP1CB (101280558): serine/threonine-protein phosphatase PP1-beta catalytic subunit [K06269; EC 3.1.3.16]
* PPP1CA (101285623): serine/threonine-protein phosphatase PP1-alpha catalytic subunit [K06269; EC 3.1.3.16]
* PPP1CC (101286983): serine/threonine-protein phosphatase PP1-gamma catalytic subunit [K06269; EC 3.1.3.16]
* ADCY5 (101283178): adenylate cyclase type 5 isoform X2 [K08045; EC 4.6.1.1]
* SLC18A2 (101279274): synaptic vesicular amine transporter isoform X1 [K08155]
* SLC18A1 (101285599): chromaffin granule amine transporter isoform X1 [K08155]
* FOSB (101286366): protein FosB isoform X1 [K09029]
* CREB5 (101289047): cyclic AMP-responsive element-binding protein 5 isoform X4 [K09047]
* CREB3 (101272184): cyclic AMP-responsive element-binding protein 3 isoform X1 [K09048]
* CREB3L2 (101283835): cyclic AMP-responsive element-binding protein 3-like protein 2 [K09048]
* CREB3L1 (101284966): cyclic AMP-responsive element-binding protein 3-like protein 1 [K09048]
* CREB3L4 (101286338): cyclic AMP-responsive element-binding protein 3-like protein 4 isoform X3 [K09048]
* CREB3L3 (101287411): cyclic AMP-responsive element-binding protein 3-like protein 3 isoform X2 [K09048]
* ATF6B (101273605): LOW QUALITY PROTEIN: cyclic AMP-dependent transcription factor ATF-6 beta [K09049]
* SIRT1 (101279007): NAD-dependent protein deacetylase sirtuin-1 isoform X2 [K11411; EC 2.3.1.286]
* PPP1R1B (101282026): protein phosphatase 1 regulatory subunit 1B isoform X2 [K15494]
* PDYN (101280400): proenkephalin-B [K15840]
* ARC (101287957): activity-regulated cytoskeleton-associated protein [K15867]
* PRKCB (101277002): protein kinase C beta type isoform X1 [K19662; EC 2.7.11.13]
* PRKCG (101276418): protein kinase C gamma type isoform X1 [K19663; EC 2.7.11.13]

The pathway described above: Amphetamine addiction - Orcinus orca (killer whale)
KEGG pathway oor05031
Class: Human Diseases > Substance dependence
